Organism: Lonicera japonica
Source: MapMan bin assignment (PLAZA 5.0)

Acetic acid biosynthesis (10):
Lj7C108T5, Lj2C296G3, Lj3A1051G80, Lj4A848T69, Lj2C71T7, Lj7C364G4, Lj3C948T8, Lju41A34T46, Lj2C1086T3, Lj4A848T70

Lactic acid (1):
Lj2C215G3

MapMan bin: Carbohydrate metabolism > fermentation
Identifier: 3.11
Parent bin: Carbohydrate metabolism
Child terms with annotated genes: Carbohydrate metabolism > fermentation > acetic acid biosynthesis (10); Carbohydrate metabolism > fermentation > lactic acid fermentation (1)
